Organism: Aethionema arabicum
Source: PlantRegMap
Method: promoter motif matches that lie in conserved elements or pass the FunTFBS conservation filter

Targets with a functional binding site (FunTFBS) (335):
AA13G00091, AA33G00192, AA37G00164, AA13G00046, AA65G00313, AA61G00490, AA61G00429, AA44G00449, AA119G00011, AA260G00004, AA87G00292, AA60G00023, AA23G00053, AA19G00371, AA46G00189, AA127G00014, AA13G00019, AA18G00077, AA5G00052, AA53G00811, AA96G00093, AA4G00077, AA105G00038, AA54G00182, AA10G00368,
AA93G00012, AA21G00032, AA113G00013, AA8G00052, AA31G00122, AA32G01077, AA32G00611, AA32G00326, AA32G00414, AA40G00540, AA8G00234, AA54G00419, AA38G00095, AA32G00603, AA132G00007, AA60G00051, AA65G00253, AA32G00733, AA61G00498, AA37G00103, AA53G00316, AA40G00270, AA32G01185, AA273G00001, AA25G00146,
AA26G00527, AA9G00195, AA6G00112, AA29G00236, AA57G00243, AA60G00050, AA29G00164, AA21G00225, AA6G00233, AA53G00719, AA4G00284, AA44G00039, AA332G00001, AA39G00009, AA53G01433, AA40G00204, AA45G00004, AA53G01279, AA39G00603, AA10G00018, AA31G00338, AA15G00139, AA32G01147, AA21G00280, AA53G00315,
AA4G00211, AA30G00071, AA30G00175, AA29G00245, AA29G00086, AA25G00042, AA18G00146, AA53G00622, AA14G00018, AA26G00394, AA10G00025, AA61G00286, AA693G00002, AA29G00204, AA93G00114, AA26G00172, AA44G00302, AA32G00256, AA32G00761, AA81G00060, AA23G00082, AA32G01230, AA46G00136, AA5G00053, AA8G00259,
AA6G00270, AA60G00202, AA52G00010, AA32G00390, AA65G00289, AA26G00122, AA53G00718, AA26G00605, AA61G00181, AA33G00038, AA61G00610, AA40G00632, AA40G00262, AA12G00162, AA31G00346, AA40G00463, AA198G00003, AA295G00001, AA31G00608, AA26G00584, AA40G00475, AA26G00316, AA13G00132, AA29G00156, AA32G00187,
AA44G00718, AA26G00675, AA45G00033, AA31G00581, AA83G00008, AA10G00167, AA64G00019, AA31G00463, AA39G00556, AA39G00058, AA13G00016, AA96G00077, AA2G00093, AA5G00125, AA87G00051, AA23G00014, AA37G00051, AA39G00657, AA8G00266, AA20G00127, AA26G00233, AA11G00098, AA57G00437, AA61G00379, AA53G01255,
AA39G00295, AA54G00140, AA19G00347, AA3G00202, AA80G00004, AA10G00168, AA4G00315, AA87G00229, AA31G00789, AA53G01280, AA40G00271, AA32G00257, AA31G00780, AA29G00165, AA32G00762, AA21G00346, AA26G00089, AA57G00219, AA31G00289, AA9G00194, AA118G00043, AA4G00078, AA15G00147, AA44G00269, AA32G00870,
AA22G00003, AA61G00609, AA10G00083, AA21G00163, AA102G00099, AA56G00034, AA61G00668, AA21G00007, AA62G00015, AA37G00092, AA39G00550, AA52G00050, AA11G00050, AA55G00047, AA12G00173, AA31G00870, AA10G00157, AA31G00201, AA31G00551, AA39G00191, AA5G00092, AA26G00562, AA54G00141, AA99G00003, AA53G00630,
AA30G00072, AA39G00548, AA31G00664, AA18G00078, AA11G00051, AA31G00740, AA33G00324, AA32G00647, AA38G00075, AA38G00096, AA31G00165, AA19G00168, AA49G00051, AA2G00194, AA21G00144, AA40G00484, AA31G00448, AA93G00250, AA32G00763, AA184G00004, AA4G00265, AA39G00668, AA8G00192, AA8G00289, AA37G00091,
AA8G00258, AA61G00280, AA60G00193, AA81G00033, AA39G00087, AA26G00644, AA25G00055, AA30G00346, AA65G00127, AA7G00020, AA31G00254, AA39G00714, AA61G00136, AA33G00058, AA102G00276, AA132G00006, AA26G00104, AA52G00011, AA31G00796, AA6G00165, AA31G00421, AA44G00389, AA29G00278, AA31G00462, AA60G00185,
AA33G00075, AA93G00119, AA29G00170, AA32G00112, AA39G00102, AA33G00301, AA312G00001, AA53G00871, AA10G00136, AA16G00085, AA4G00241, AA44G00201, AA102G00183, AA10G00226, AA26G00065, AA54G00355, AA14G00027, AA10G00473, AA65G00165, AA198G00004, AA32G00760, AA18G00161, AA81G00016, AA39G00617, AA147G00001,
AA31G00231, AA10G00092, AA61G00045, AA111G00011, AA65G00019, AA61G00580, AA60G00119, AA57G00244, AA32G00221, AA65G00142, AA26G00139, AA1035G00001, AA93G00085, AA25G00147, AA96G00154, AA31G00663, AA12G00099, AA44G00388, AA46G00047, AA44G00719, AA1305G00001, AA40G00197, AA8G00090, AA35G00076, AA39G00379,
AA16G00087, AA40G00491, AA21G00562, AA30G00278, AA106G00006, AA39G00286, AA53G00855, AA13G00131, AA5G00041, AA60G00062, AA19G00424, AA4G00098, AA31G00436, AA44G00622, AA16G00004, AA31G00422, AA61G00135, AA8G00010, AA23G00052, AA38G00059, AA4G00074, AA57G00090, AA93G00267, AA96G00010, AA44G00200,
AA60G00208, AA44G00231, AA198G00018, AA5G00184, AA102G00298, AA4G00172, AA93G00061, AA31G00437, AA40G00292, AA73G00017

Targets with a motif in a conserved element (1180):
AA44G00647, AA6G00094, AA63G00033, AA225G00001, AA26G00619, AA53G00450, AA155G00005, AA81G00064, AA53G00765, AA21G00462, AA31G00298, AA21G00029, AA32G01123, AA309G00004, AA15G00173, AA60G00209, AA9G00166, AA21G00471, AA97G00036, AA33G00282, AA18G00196, AA47G00031, AA4G00196, AA31G00403, AA18G00229,
AA5G00049, AA118G00008, AA33G00066, AA53G01235, AA2G00188, AA10G00465, AA31G00801, AA21G00478, AA4G00252, AA96G00130, AA8G00327, AA15G00309, AA10G00071, AA4G00163, AA19G00368, AA65G00277, AA31G00020, AA13G00124, AA77G00014, AA7G00039, AA53G01327, AA60G00238, AA53G01131, AA10G00462, AA32G00570,
AA123G00084, AA102G00071, AA65G00023, AA44G00223, AA102G00056, AA31G00615, AA26G00664, AA44G00145, AA18G00195, AA9G00154, AA182G00001, AA61G00689, AA62G00022, AA40G00029, AA18G00214, AA7G00120, AA93G00168, AA53G00361, AA4G00048, AA31G00281, AA31G00048, AA10G00464, AA53G00656, AA57G00249, AA54G00195,
AA60G00064, AA46G00056, AA5G00051, AA46G00091, AA34G00038, AA72G00028, AA54G00246, AA44G00136, AA31G00603, AA53G00828, AA32G00341, AA32G00101, AA13G00129, AA3G00017, AA93G00120, AA33G00127, AA44G00629, AA3G00077, AA21G00347, AA87G00374, AA37G00098, AA8G00308, AA4G00160, AA61G00601, AA15G00323,
AA26G00352, AA32G00815, AA11G00148, AA20G00100, AA157G00001, AA32G00071, AA102G00243, AA3G00258, AA11G00044, AA93G00235, AA31G00095, AA26G00249, AA150G00002, AA32G00063, AA26G00165, AA39G00199, AA10G00403, AA31G00368, AA529G00004, AA54G00406, AA6G00308, AA62G00018, AA9G00181, AA1G00142, AA2G00135,
AA31G00282, AA60G00237, AA53G00203, AA27G00064, AA60G00203, AA32G00622, AA20G00092, AA53G01349, AA39G00764, AA18G00184, AA32G00907, AA14G00010, AA102G00138, AA57G00029, AA11G00059, AA10G00246, AA155G00006, AA42G00030, AA2G00087, AA5G00196, AA29G00319, AA31G00832, AA44G00578, AA25G00162, AA81G00031,
AA33G00128, AA32G00238, AA32G00628, AA39G00162, AA10G00208, AA22G00023, AA65G00260, AA26G00460, AA8G00135, AA814G00001, AA21G00417, AA35G00013, AA8G00038, AA26G00449, AA21G00243, AA90G00033, AA26G00508, AA25G00060, AA53G01336, AA61G00436, AA53G00747, AA29G00313, AA26G00663, AA10G00455, AA30G00307,
AA53G00807, AA32G00358, AA37G00145, AA1029G00001, AA29G00280, AA31G00130, AA31G00640, AA26G00502, AA32G00215, AA20G00130, AA4G00136, AA31G00069, AA26G00287, AA7G00122, AA44G00444, AA26G00173, AA46G00219, AA44G00188, AA29G00210, AA21G00290, AA4G00155, AA65G00061, AA40G00216, AA35G00049, AA87G00258,
AA53G00255, AA53G00870, AA7G00014, AA40G00438, AA53G01335, AA18G00144, AA30G00359, AA50G00062, AA43G00003, AA53G00858, AA30G00035, AA6G00030, AA30G00365, AA60G00253, AA61G00439, AA39G00787, AA10G00253, AA15G00022, AA37G00192, AA26G00310, AA3G00237, AA46G00113, AA25G00035, AA26G00229, AA40G00414,
AA7G00149, AA31G00620, AA734G00001, AA33G00244, AA1G00110, AA65G00325, AA40G00593, AA2G00078, AA22G00076, AA61G00352, AA14G00012, AA4G00296, AA98G00016, AA60G00177, AA61G00560, AA3G00159, AA25G00086, AA4G00247, AA19G00159, AA70G00004, AA10G00483, AA93G00117, AA10G00290, AA78G00007, AA10G00301,
AA61G00154, AA44G00727, AA57G00025, AA39G00189, AA61G00067, AA5G00238, AA7G00005, AA100G00008, AA30G00004, AA89G00003, AA31G00851, AA32G01122, AA19G00272, AA31G00107, AA26G00150, AA46G00058, AA6G00050, AA10G00142, AA53G01099, AA29G00162, AA394G00010, AA65G00098, AA44G00379, AA75G00037, AA53G00775,
AA26G00560, AA40G00254, AA9G00068, AA75G00048, AA430G00002, AA14G00037, AA58G00019, AA5G00168, AA78G00037, AA57G00310, AA17G00107, AA53G00695, AA31G00506, AA93G00072, AA44G00058, AA296G00005, AA428G00003, AA61G00386, AA32G00785, AA21G00490, AA57G00012, AA93G00236, AA5G00239, AA40G00486, AA57G00355,
AA30G00057, AA32G00904, AA21G00004, AA93G00252, AA53G00696, AA53G00654, AA30G00142, AA11G00077, AA40G00085, AA151G00009, AA31G00730, AA3G00250, AA26G00595, AA123G00026, AA209G00005, AA36G00061, AA2G00109, AA32G00814, AA32G00062, AA32G00349, AA8G00093, AA40G00535, AA30G00179, AA39G00198, AA6G00326,
AA96G00032, AA54G00121, AA39G00669, AA13G00073, AA24G00009, AA39G00658, AA32G00975, AA65G00242, AA32G00065, AA53G00007, AA2G00066, AA4G00269, AA31G00287, AA577G00001, AA191G00001, AA53G00451, AA44G00570, AA21G00287, AA246G00011, AA80G00011, AA57G00178, AA318G00007, AA57G00201, AA53G00735, AA65G00153,
AA31G00433, AA4G00307, AA32G00949, AA53G00657, AA87G00127, AA60G00079, AA10G00337, AA64G00020, AA43G00002, AA46G00051, AA26G00007, AA123G00055, AA36G00008, AA101G00004, AA53G00208, AA21G00154, AA31G00765, AA31G00779, AA31G00407, AA46G00002, AA57G00027, AA60G00174, AA180G00001, AA25G00061, AA394G00011,
AA105G00023, AA102G00106, AA26G00378, AA53G00541, AA17G00103, AA32G00530, AA65G00152, AA156G00001, AA105G00037, AA99G00009, AA32G01168, AA61G00635, AA80G00018, AA32G00723, AA7G00102, AA102G00049, AA44G00670, AA53G01395, AA87G00187, AA29G00281, AA17G00098, AA60G00291, AA32G00821, AA68G00025, AA21G00569,
AA44G00299, AA26G00040, AA32G00129, AA54G00353, AA39G00454, AA57G00248, AA32G00822, AA131G00008, AA314G00003, AA53G00857, AA31G00164, AA39G00253, AA127G00006, AA65G00100, AA53G00224, AA15G00260, AA61G00602, AA53G00363, AA32G01015, AA5G00039, AA1G00111, AA32G00070, AA39G00769, AA53G00613, AA32G00214,
AA1G00015, AA10G00402, AA61G00066, AA33G00087, AA53G00447, AA3G00107, AA120G00001, AA65G00183, AA1G00043, AA53G00463, AA10G00380, AA96G00143, AA89G00005, AA30G00285, AA39G00695, AA39G00765, AA107G00003, AA2G00178, AA15G00023, AA198G00024, AA78G00022, AA43G00090, AA32G00936, AA26G00438, AA29G00042,
AA53G00204, AA19G00033, AA32G00316, AA31G00755, AA9G00064, AA8G00067, AA4G00263, AA39G00119, AA21G00475, AA6G00004, AA26G00130, AA26G00291, AA54G00404, AA31G00019, AA21G00239, AA38G00056, AA5G00243, AA53G01227, AA44G00266, AA96G00120, AA39G00549, AA53G00704, AA29G00220, AA33G00224, AA13G00045,
AA74G00027, AA57G00213, AA12G00014, AA10G00182, AA31G00853, AA53G00876, AA37G00053, AA71G00015, AA18G00162, AA31G00860, AA4G00158, AA96G00112, AA19G00333, AA31G00233, AA31G00305, AA87G00341, AA46G00017, AA7G00067, AA19G00274, AA15G00278, AA30G00076, AA40G00494, AA4G00002, AA30G00376, AA4G00156,
AA31G00097, AA44G00589, AA53G01406, AA13G00128, AA93G00133, AA53G00922, AA89G00022, AA32G00069, AA32G00451, AA29G00315, AA22G00001, AA1G00114, AA60G00287, AA32G00310, AA56G00004, AA13G00068, AA65G00028, AA87G00098, AA53G00625, AA32G01181, AA44G00668, AA15G00256, AA61G00155, AA68G00048, AA53G00705,
AA32G00965, AA20G00081, AA32G00305, AA31G00215, AA32G00299, AA8G00310, AA96G00022, AA65G00039, AA40G00126, AA46G00027, AA40G00350, AA96G00059, AA14G00007, AA61G00152, AA30G00187, AA61G00248, AA26G00477, AA65G00282, AA29G00258, AA32G01188, AA123G00077, AA2G00179, AA53G01403, AA32G00726, AA63G00003,
AA32G01191, AA57G00133, AA31G00877, AA4G00063, AA44G00538, AA54G00106, AA2G00150, AA21G00233, AA31G00816, AA5G00058, AA54G00239, AA44G00418, AA21G00147, AA54G00274, AA5G00116, AA40G00617, AA3G00277, AA31G00379, AA39G00269, AA19G00124, AA53G00624, AA53G00006, AA65G00204, AA93G00175, AA30G00330,
AA29G00195, AA3G00317, AA8G00218, AA4G00122, AA32G00819, AA79G00043, AA96G00065, AA12G00012, AA19G00317, AA29G00216, AA77G00037, AA31G00756, AA19G00004, AA44G00057, AA32G00526, AA21G00112, AA57G00131, AA39G00159, AA53G01093, AA3G00076, AA19G00079, AA15G00293, AA6G00095, AA10G00440, AA334G00001,
AA57G00003, AA44G00477, AA26G00744, AA124G00017, AA32G00029, AA40G00289, AA32G00067, AA10G00482, AA30G00077, AA23G00063, AA30G00146, AA53G00686, AA57G00130, AA8G00364, AA30G00257, AA19G00367, AA26G00159, AA32G00991, AA57G00308, AA8G00005, AA32G00550, AA102G00121, AA25G00101, AA60G00206, AA105G00025,
AA44G00010, AA46G00193, AA2G00221, AA321G00003, AA17G00045, AA57G00434, AA119G00016, AA19G00077, AA26G00596, AA61G00603, AA41G00023, AA207G00009, AA53G00519, AA53G00847, AA31G00389, AA46G00216, AA67G00007, AA54G00339, AA61G00085, AA48G00019, AA32G00068, AA33G00181, AA53G01030, AA12G00063, AA96G00087,
AA11G00021, AA53G00734, AA65G00017, AA54G00300, AA32G00027, AA57G00351, AA10G00470, AA102G00062, AA4G00003, AA32G00236, AA14G00067, AA32G00218, AA39G00326, AA8G00257, AA29G00084, AA89G00032, AA44G00180, AA12G00056, AA65G00086, AA32G00248, AA77G00002, AA23G00056, AA93G00057, AA26G00656, AA8G00365,
AA468G00004, AA18G00075, AA61G00118, AA27G00005, AA102G00028, AA33G00136, AA32G00817, AA53G01057, AA7G00144, AA100G00006, AA63G00046, AA275G00003, AA118G00055, AA16G00084, AA44G00701, AA6G00255, AA33G00249, AA154G00012, AA17G00021, AA53G01303, AA79G00049, AA60G00082, AA87G00091, AA30G00086, AA31G00098,
AA32G00345, AA31G00635, AA26G00318, AA29G00114, AA26G00028, AA26G00805, AA33G00131, AA44G00575, AA288G00006, AA44G00182, AA53G01038, AA9G00010, AA53G00525, AA61G00679, AA35G00005, AA87G00134, AA53G00005, AA255G00008, AA35G00048, AA39G00195, AA39G00713, AA15G00169, AA118G00074, AA12G00054, AA32G00379,
AA32G00072, AA19G00236, AA17G00026, AA61G00552, AA31G00645, AA40G00399, AA53G00643, AA10G00211, AA1G00112, AA31G00770, AA53G00615, AA32G01204, AA54G00045, AA60G00248, AA23G00034, AA40G00055, AA10G00333, AA93G00165, AA40G00433, AA25G00045, AA32G01128, AA31G00183, AA32G00471, AA3G00167, AA87G00009,
AA32G00076, AA7G00018, AA2G00215, AA21G00454, AA79G00025, AA11G00004, AA53G01225, AA39G00382, AA10G00300, AA26G00789, AA32G00066, AA54G00422, AA27G00036, AA53G00782, AA93G00030, AA31G00071, AA39G00481, AA35G00045, AA26G00511, AA11G00091, AA2G00229, AA112G00003, AA87G00099, AA79G00044, AA60G00022,
AA228G00001, AA37G00191, AA3G00137, AA26G00788, AA43G00001, AA65G00371, AA21G00064, AA40G00044, AA40G00482, AA3G00282, AA93G00231, AA18G00050, AA13G00135, AA40G00422, AA21G00483, AA109G00007, AA53G00290, AA53G01158, AA40G00255, AA40G00218, AA1G00067, AA81G00013, AA102G00333, AA57G00298, AA105G00036,
AA10G00047, AA26G00259, AA1332G00001, AA54G00342, AA40G00053, AA87G00345, AA44G00203, AA123G00106, AA44G00380, AA46G00016, AA31G00466, AA12G00001, AA14G00013, AA31G00112, AA37G00029, AA21G00057, AA41G00014, AA67G00004, AA32G00823, AA166G00004, AA4G00169, AA5G00192, AA15G00324, AA10G00408, AA44G00628,
AA40G00196, AA40G00366, AA54G00071, AA21G00322, AA46G00145, AA21G00098, AA31G00101, AA40G00189, AA44G00679, AA53G00863, AA102G00294, AA32G01056, AA65G00284, AA26G00509, AA123G00158, AA3G00085, AA30G00221, AA26G00604, AA31G00539, AA44G00137, AA39G00177, AA39G00420, AA40G00129, AA26G00258, AA57G00026,
AA32G00485, AA31G00846, AA2G00218, AA41G00005, AA32G00099, AA53G01329, AA40G00251, AA29G00317, AA53G01226, AA44G00288, AA31G00862, AA91G00011, AA65G00296, AA32G00860, AA40G00476, AA20G00134, AA2G00187, AA53G00360, AA5G00156, AA20G00033, AA33G00137, AA10G00188, AA74G00002, AA3G00111, AA19G00275,
AA39G00147, AA18G00010, AA679G00001, AA53G01231, AA39G00795, AA40G00261, AA26G00537, AA326G00006, AA19G00325, AA12G00075, AA33G00034, AA26G00780, AA17G00058, AA53G01261, AA57G00392, AA32G00973, AA6G00256, AA32G00606, AA19G00293, AA534G00001, AA8G00194, AA34G00022, AA53G00877, AA19G00273, AA474G00001,
AA31G00116, AA65G00159, AA102G00251, AA32G00537, AA21G00246, AA74G00007, AA586G00001, AA75G00002, AA123G00061, AA6G00129, AA7G00089, AA60G00155, AA31G00456, AA63G00044, AA263G00008, AA19G00229, AA55G00006, AA26G00361, AA32G00731, AA79G00014, AA26G00128, AA32G01218, AA72G00014, AA61G00683, AA46G00117,
AA10G00291, AA13G00055, AA326G00002, AA53G01323, AA44G00275, AA40G00659, AA32G00428, AA57G00199, AA35G00015, AA9G00161, AA8G00026, AA7G00115, AA281G00006, AA19G00467, AA21G00482, AA6G00348, AA87G00089, AA26G00575, AA53G00443, AA3G00284, AA44G00451, AA22G00052, AA39G00329, AA102G00274, AA1G00109,
AA8G00231, AA8G00088, AA50G00024, AA101G00010, AA57G00356, AA27G00042, AA31G00072, AA31G00351, AA40G00495, AA32G00217, AA32G00064, AA30G00291, AA29G00127, AA44G00329, AA5G00114, AA3G00027, AA26G00131, AA53G00783, AA53G00572, AA10G00016, AA18G00187, AA55G00035, AA46G00207, AA21G00085, AA32G01182,
AA9G00123, AA60G00156, AA31G00041, AA53G00560, AA53G01178, AA32G00942, AA44G00234, AA8G00177, AA5G00286, AA60G00175, AA3G00134, AA32G00587, AA32G00816, AA119G00022, AA3G00136, AA39G00251, AA30G00182, AA31G00659, AA65G00051, AA2G00035, AA1036G00004, AA39G00281, AA53G01373, AA21G00100, AA39G00124,
AA67G00026, AA53G01029, AA44G00337, AA53G01228, AA19G00116, AA93G00279, AA32G00834, AA31G00392, AA5G00251, AA61G00234, AA21G00284, AA67G00035, AA102G00265, AA54G00417, AA99G00016, AA625G00002, AA6G00155, AA558G00001, AA87G00393, AA4G00255, AA43G00080, AA26G00410, AA20G00072, AA36G00029, AA96G00090,
AA26G00666, AA32G00835, AA40G00086, AA61G00086, AA123G00098, AA97G00025, AA27G00028, AA19G00227, AA198G00033, AA29G00102, AA4G00038, AA8G00173, AA12G00181, AA22G00112, AA102G00119, AA39G00701, AA8G00054, AA32G00959, AA56G00019, AA33G00311, AA41G00006, AA25G00040, AA87G00392, AA33G00250, AA19G00235,
AA21G00465, AA26G00059, AA53G01364, AA21G00028, AA93G00099, AA26G00785, AA33G00195, AA216G00006, AA7G00061, AA32G01017, AA32G00820, AA31G00290, AA60G00032, AA33G00142, AA61G00171, AA102G00139, AA26G00472, AA32G00496, AA30G00123, AA32G00100, AA26G00213, AA10G00039, AA33G00153, AA54G00190, AA30G00293,
AA5G00124, AA34G00049, AA102G00046, AA30G00069, AA31G00431, AA26G00227, AA89G00059, AA4G00161, AA41G00061, AA93G00107, AA44G00025, AA131G00045, AA72G00018, AA44G00608, AA87G00226, AA87G00006, AA102G00003, AA8G00230, AA20G00093, AA53G00874, AA8G00280, AA8G00008, AA8G00317, AA14G00077, AA63G00029,
AA10G00359, AA44G00198, AA8G00013, AA44G00144, AA40G00468, AA12G00163, AA4G00316, AA29G00139, AA70G00030, AA10G00372, AA31G00034, AA38G00068, AA7G00085, AA26G00612, AA29G00126, AA33G00259, AA39G00416, AA19G00093, AA61G00165, AA19G00223, AA21G00111, AA32G00818, AA53G00429, AA10G00055, AA10G00328,
AA7G00090, AA8G00086, AA31G00131, AA40G00618, AA26G00571, AA23G00049, AA1G00148, AA46G00046, AA9G00063, AA5G00078, AA11G00022, AA3165G00003, AA21G00476, AA26G00154, AA6G00320, AA3G00285, AA32G01137, AA21G00146, AA31G00106, AA4G00177, AA9G00106, AA30G00299, AA57G00284, AA53G01175, AA53G00933,
AA53G00216, AA89G00007, AA57G00028, AA65G00295, AA53G00608, AA57G00432, AA14G00103, AA39G00347, AA44G00435, AA4G00181, AA32G00467, AA76G00005, AA32G00615, AA114G00009, AA63G00053, AA32G01136, AA81G00051, AA8G00313, AA20G00105, AA1G00134, AA27G00198, AA37G00044, AA123G00049, AA21G00295, AA32G01062,
AA32G00519, AA77G00023, AA78G00040, AA21G00360, AA33G00226

Regulon: AA26G00230 targets
